# C5-Branched dibasic acid metabolism - Magnetovirga frankeli
KEGG pathway mfra00660
Organism: Magnetovirga frankeli (Prokaryotes > Bacteria > other Gammaproteobacteria > Magnetovirga)
Projected from a reference pathway through KEGG orthologs, so not all of it need apply to this organism.
Only part of this genome's gene assignments is listed here.
Class: Metabolism > Carbohydrate metabolism

Isoleucine biosynthesis, pyruvate => 2-oxobutanoate (module M00535, partly present)
(1) Pyruvate => (R)-2-Methylmalate. Reaction R07399.
(2) (R)-2-Methylmalate <=> 2-Methylmaleate. (R)-2-Methylmalate <=> 2-Methylmaleate + H2O (R03896, EC 4.2.1.35). Catalysed by 3-isopropylmalate/(R)-2-methylmalate dehydratase large subunit: leuC (D5125_12835); 3-isopropylmalate/(R)-2-methylmalate dehydratase small subunit: leuD (D5125_12840).
(3) 2-Methylmaleate <=> D-erythro-3-Methylmalate. 2-Methylmaleate + H2O <=> D-erythro-3-Methylmalate (R03898, EC 4.2.1.35). Catalysed by 3-isopropylmalate/(R)-2-methylmalate dehydratase large subunit: leuC; 3-isopropylmalate/(R)-2-methylmalate dehydratase small subunit: leuD.
(4) D-erythro-3-Methylmalate <=> 2-Oxobutanoate. 2-Oxobutanoate + CO2 + NADH + H+ <=> D-erythro-3-Methylmalate + NAD+ (R00994, EC 1.1.1.85). Catalysed by 3-isopropylmalate dehydrogenase: leuB (D5125_12845).

Further reactions
Pyruvate => (S)-2-Acetolactate. (S)-2-Acetolactate + CO2 <=> 2 Pyruvate (R00226, EC 2.2.1.6). Catalysed by acetolactate synthase I/III small subunit: ilvN (D5125_06090).
Itaconate <=> Itaconyl-CoA. ATP + Itaconate + CoA <=> ADP + Orthophosphate + Itaconyl-CoA (R02404, EC 6.2.1.5). Catalysed by succinyl-CoA synthetase alpha subunit: sucD (D5125_06920); succinyl-CoA synthetase beta subunit: sucC (D5125_06925).
